Purine catabolism in Prevotella albensis DSM 11370
Subsystem of AGORA2 Prevotella albensis DSM 11370, a genome-scale metabolic model of Prevotella albensis DSM 11370, version 2.01. It holds 10 reactions and 10 genes.
Reactions are grouped by the subsystem they have in other AGORA2 strains.

reaction | equation | compartment | EC | gene rule | PMID
5aizc decarboxylase | 5-amino-1-(5-phospho-D-ribosyl)imidazole-4-carboxylate + H+ -> 5-amino-1-(5-phospho-D-ribosyl)imidazole + CO2 | cytoplasm | 4.1.1.21 | (g.207235.CDS.60 and unknown gene) or g.207235.CDS.60 | -
5-Nucleotidase (IMP) | H2O + IMP -> Inosine + phosphate | cytoplasm | 3.1.3.5, 3.1.3.99 | g.207235.CDS.1360 or g.207235.CDS.1528 or g.207235.CDS.1253 | -
Purine-Nucleoside Phosphorylase (Inosine) | Inosine + phosphate <-> Hypoxanthine + alpha-D-Ribose 1-phosphate | cytoplasm | 2.4.2.1, 2.4.2.15 | g.207235.CDS.567 or g.207235.CDS.199 or g.207235.CDS.1546 | -
Purine-Nucleoside Phosphorylase (Deoxyinosine) | Deoxyinosine + phosphate <-> 2-Deoxy-D-ribose 1-phosphate + Hypoxanthine | cytoplasm | 2.4.2.1, 2.4.2.4 | g.207235.CDS.1546 or g.207235.CDS.199 or g.207235.CDS.567 | -
Purine-Nucleoside Phosphorylase (Deoxyadenosine) | 2-deoxyadenosine + phosphate <-> 2-Deoxy-D-ribose 1-phosphate + Adenine | cytoplasm | 2.4.2.1 | g.207235.CDS.199 or g.207235.CDS.567 or g.207235.CDS.1546 | -
Purine-Nucleoside Phosphorylase (Deoxyguanosine) | Deoxyguanosine + phosphate <-> 2-Deoxy-D-ribose 1-phosphate + Guanine | cytoplasm | 2.4.2.1, 2.4.2.4 | g.207235.CDS.1546 or g.207235.CDS.199 or g.207235.CDS.567 | -
Guanine Deaminase | Guanine + H2O + H+ -> Ammonium + Xanthine | cytoplasm | 3.5.4.3 | g.207235.CDS.180 | -
Xanthine phosphoribosyltransferase, reversible | Diphosphate + Xanthosine 5-phosphate <-> 5-Phospho-alpha-D-ribose 1-diphosphate + Xanthine | cytoplasm | 2.4.2.22, 2.4.2.8 | g.207235.CDS.1538 | -
Purine-Nucleoside Phosphorylase (Guanosine) | Guanosine + phosphate <-> Guanine + alpha-D-Ribose 1-phosphate | cytoplasm | 2.4.2.1, 2.4.2.15 | g.207235.CDS.567 or g.207235.CDS.199 or g.207235.CDS.1546 | -
Ureidoglycine aminohydrolase | H2O + Ureidoglycine <-> Ammonium + (-)-Ureidoglycolate | cytoplasm | 3.5.3.26 | g.207235.CDS.484 | -

Genes: g.207235.CDS.60, g.207235.CDS.180, g.207235.CDS.1360, g.207235.CDS.1528, g.207235.CDS.1253, g.207235.CDS.199, g.207235.CDS.567, g.207235.CDS.1546, g.207235.CDS.484, g.207235.CDS.1538